A KEGG organism pathway
Organism: Haematobacter massiliensis (Prokaryotes > Bacteria > Alphaproteobacteria > Haematobacter)
Projected from a reference pathway through KEGG orthologs, so not all of it need apply to this organism.

Reaction sequence 1
(1) L-Glutamate => N-Acetyl-L-glutamate. Acetyl-CoA + L-Glutamate <=> CoA + N-Acetyl-L-glutamate (R00259, EC 2.3.1.1). Catalysed by glutamate N-acetyltransferase / amino-acid N-acetyltransferase: argJ (HmaOT1_13000).
(2) N-Acetyl-L-glutamate => N-Acetyl-L-glutamate 5-phosphate. ATP + N-Acetyl-L-glutamate <=> ADP + N-Acetyl-L-glutamate 5-phosphate (R02649, EC 2.7.2.8). Catalysed by acetylglutamate kinase: argB (HmaOT1_10580).
(3) N-Acetyl-L-glutamate 5-phosphate => N-Acetyl-L-glutamate 5-semialdehyde. N-Acetyl-L-glutamate 5-semialdehyde + Orthophosphate + NADP+ <=> N-Acetyl-L-glutamate 5-phosphate + NADPH + H+ (R03443, EC 1.2.1.38). Catalysed by N-acetyl-gamma-glutamyl-phosphate reductase: HmaOT1_05965.
(4) N-Acetyl-L-glutamate 5-semialdehyde => N-Acetylornithine. N-Acetylornithine + 2-Oxoglutarate <=> N-Acetyl-L-glutamate 5-semialdehyde + L-Glutamate (R02283, EC 2.6.1.11). Catalysed by acetylornithine/N-succinyldiaminopimelate aminotransferase: HmaOT1_06360.
(5) N-Acetylornithine => L-Ornithine. N-Acetylornithine + H2O <=> Acetate + L-Ornithine (R00669, EC 3.5.1.16). Catalysed by acetylornithine deacetylase: argE (HmaOT1_17425), argE (HmaOT1_11285). Alternatively: N-Acetylornithine + L-Glutamate <=> L-Ornithine + N-Acetyl-L-glutamate (R02282, EC 2.3.1.35). Catalysed by glutamate N-acetyltransferase / amino-acid N-acetyltransferase: argJ.

Reaction sequence 2
(1) Carbamoyl phosphate + L-Ornithine => L-Citrulline. Carbamoyl phosphate + L-Ornithine <=> Orthophosphate + L-Citrulline (R01398, EC 2.1.3.3). Catalysed by ornithine carbamoyltransferase: HmaOT1_17470, argF (HmaOT1_06370).
(2) L-Citrulline + L-Aspartate => N-(L-Arginino)succinate. ATP + L-Citrulline + L-Aspartate <=> AMP + Diphosphate + N-(L-Arginino)succinate (R01954, EC 6.3.4.5). Catalysed by argininosuccinate synthase: HmaOT1_12520.
(3) N-(L-Arginino)succinate => L-Arginine + Fumarate. N-(L-Arginino)succinate <=> Fumarate + L-Arginine (R01086, EC 4.3.2.1). Catalysed by argininosuccinate lyase: argH (HmaOT1_11645).

Reaction sequence 3 (genes listed for only part of it)
(1) Ammonia => L-Glutamine. ATP + L-Glutamate + Ammonia <=> ADP + Orthophosphate + L-Glutamine (R00253, EC 6.3.1.2). Catalysed by glutamine synthetase: HmaOT1_09520, HmaOT1_09530, HmaOT1_02180, glnA (HmaOT1_11600).
(2) L-Glutamine => Carbamoyl phosphate. 2 ATP + L-Glutamine + HCO3- + H2O <=> 2 ADP + Orthophosphate + L-Glutamate + Carbamoyl phosphate (R00575, EC 6.3.5.5). Catalysed by carbamoyl-phosphate synthase large subunit: carB (HmaOT1_03345); carbamoyl-phosphate synthase small subunit: carA (HmaOT1_11070).
(3) Carbamoyl phosphate => L-Citrulline. Reaction R01398 (HmaOT1_17470, argF), as in step 1 of reaction sequence 2.
(4) L-Citrulline => N-(L-Arginino)succinate. Reaction R01954 (HmaOT1_12520), as in step 2 of reaction sequence 2.
(5) N-(L-Arginino)succinate => L-Arginine. Reaction R01086 (argH), as in step 3 of reaction sequence 2.
(6) L-Arginine => CO2 + Ammonia. Reaction R13308. No gene is listed for this step.

Further reactions
- N-Acetyl-L-citrulline => L-Citrulline. N-Acetyl-L-citrulline + H2O <=> Acetate + L-Citrulline (R09107, EC 3.5.1.16). Catalysed by acetylornithine deacetylase: argE.
- L-Arginine => L-Ornithine + Urea. L-Arginine + H2O <=> L-Ornithine + Urea (R00551, EC 3.5.3.1). Catalysed by arginase: rocF (HmaOT1_18185).
- L-Glutamate <=> Ammonia. L-Glutamate + NAD+ + H2O <=> 2-Oxoglutarate + Ammonia + NADH + H+ (R00243, EC 1.4.1.3). Catalysed by glutamate dehydrogenase (NAD(P)+): HmaOT1_16550, HmaOT1_08810.
- Ammonia <=> Carbamoyl phosphate. ATP + Ammonia + HCO3- <=> ADP + Carbamoyl phosphate + H2O (R00150, EC 2.7.2.2). Catalysed by carbamate kinase: arcC (HmaOT1_17465).
- L-Glutamate <=> Ammonia. L-Glutamate + NADP+ + H2O <=> 2-Oxoglutarate + Ammonia + NADPH + H+ (R00248, EC 1.4.1.3). Catalysed by glutamate dehydrogenase (NAD(P)+): HmaOT1_16550, HmaOT1_08810.
- L-Arginine <=> L-Citrulline. L-Arginine + H2O <=> L-Citrulline + Ammonia (R00552, EC 3.5.3.6). Catalysed by arginine deiminase: arcA (HmaOT1_17475).
- L-Glutamine => Ammonia. L-Glutamine + H2O <=> L-Glutamate + Ammonia (R00256, EC 3.5.1.2, 6.3.5.5). Catalysed by carbamoyl-phosphate synthase large subunit: carB; carbamoyl-phosphate synthase small subunit: carA; phosphoribosylformylglycinamidine synthase subunit PurQ / glutaminase: purQ (HmaOT1_07610).
- Urea => Ammonia + HCO3-. Urea + 2 H2O <=> HCO3- + 2 Ammonia (R13420, EC 3.5.1.5). Catalysed by urease subunit alpha: ureC (HmaOT1_02105), ureC (HmaOT1_19405); urease subunit beta: HmaOT1_02095; urease subunit gamma: HmaOT1_02090; urease subunit gamma/beta: ureB (HmaOT1_19410).
- 2-Oxoglutarate => L-Glutamate. L-Aspartate + 2-Oxoglutarate <=> Oxaloacetate + L-Glutamate (R00355, EC 2.6.1.1). Catalysed by aspartate aminotransferase: HmaOT1_09610, HmaOT1_16580.

This pathway is Arginine biosynthesis - Haematobacter massiliensis.
KEGG pathway hml00220
Class: Metabolism > Amino acid metabolism

Modules complete in this genome
- Ornithine biosynthesis, glutamate => ornithine (M00028)
- Arginine biosynthesis, ornithine => arginine (M00844)
